A KEGG organism pathway
Organism: Chondrocystis sp. NIES-4102 (Prokaryotes > Bacteria > Cyanobacteriota > Chondrocystis)
Projected from a reference pathway through KEGG orthologs, so not all of it need apply to this organism.

Reaction sequence 1:
1) L-Aspartate => Iminoaspartate. L-Aspartate + Oxygen <=> Iminoaspartate + Hydrogen peroxide (R00481, EC 1.4.3.16). Catalysed by L-aspartate oxidase: nadB (NIES4102_28680).
2) Iminoaspartate => Quinolinate. Quinolinate + 2 H2O + Orthophosphate <=> Iminoaspartate + Glycerone phosphate (R04292, EC 2.5.1.72). Catalysed by quinolinate synthase: nadA (NIES4102_15400).
3) Quinolinate => Nicotinate D-ribonucleotide. Nicotinate D-ribonucleotide + Diphosphate + CO2 <=> Quinolinate + 5-Phospho-alpha-D-ribose 1-diphosphate (R03348, EC 2.4.2.19). Catalysed by nicotinate-nucleotide pyrophosphorylase (carboxylating): NIES4102_16960.
4) Nicotinate D-ribonucleotide <=> Deamino-NAD+. ATP + Nicotinate D-ribonucleotide <=> Diphosphate + Deamino-NAD+ (R03005, EC 2.7.7.18). Catalysed by nicotinate-nucleotide adenylyltransferase: nadD (NIES4102_37160).
5) Deamino-NAD+ => NAD+. ATP + Deamino-NAD+ + L-Glutamine + H2O <=> AMP + Diphosphate + NAD+ + L-Glutamate (R00257, EC 6.3.5.1). Catalysed by NAD+ synthase (glutamine-hydrolysing): NIES4102_09960.

Further reactions:
Succinate semialdehyde => Succinate. Succinate semialdehyde + NAD+ + H2O <=> Succinate + NADH + H+ (R00713, EC 1.2.1.16). Catalysed by succinate-semialdehyde dehydrogenase / glutarate-semialdehyde dehydrogenase: NIES4102_20860.
Succinate semialdehyde => Succinate. Succinate semialdehyde + NADP+ + H2O <=> Succinate + NADPH + H+ (R00714, EC 1.2.1.16, 1.2.1.79). Catalysed by succinate-semialdehyde dehydrogenase / glutarate-semialdehyde dehydrogenase: NIES4102_20860.
Nicotinate D-ribonucleotide => Nicotinate D-ribonucleoside. Nicotinate D-ribonucleotide + H2O <=> Nicotinate D-ribonucleoside + Orthophosphate (R03346, EC 3.1.3.5). Catalysed by 5'/3'-nucleotidase: NIES4102_02600, NIES4102_20770.
Nicotinamide D-ribonucleotide <=> NAD+. ATP + Nicotinamide D-ribonucleotide <=> Diphosphate + NAD+ (R00137, EC 2.7.7.18). Catalysed by nicotinate-nucleotide adenylyltransferase: nadD.
NAD+ => NADP+. ATP + NAD+ <=> ADP + NADP+ (R00104, EC 2.7.1.23). Catalysed by NAD+ kinase: NIES4102_19190, NIES4102_37290.
NAD+ <=> NADP+. NADPH + NAD+ + H+ <=> NADP+ + NADH + H+ (R13176, EC 7.1.1.1). Catalysed by proton-translocating NAD(P)+ transhydrogenase subunit alpha: pntA (NIES4102_24140); proton-translocating NAD(P)+ transhydrogenase subunit beta: pntB (NIES4102_24150).
Nicotinamide D-ribonucleotide => Nicotinamide-beta-riboside. Nicotinamide D-ribonucleotide + H2O <=> Nicotinamide-beta-riboside + Orthophosphate (R02323, EC 3.1.3.5). Catalysed by 5'/3'-nucleotidase: NIES4102_02600, NIES4102_20770.

The pathway described above: Nicotinate and nicotinamide metabolism - Chondrocystis sp. NIES-4102
KEGG pathway chon00760
Class: Metabolism > Metabolism of cofactors and vitamins

Modules complete in this genome:
NAD biosynthesis, aspartate => quinolinate => NAD (M00115)
